# External stimuli response > salinity > SOS (Salt Overly Sensitive) signalling pathway > regulatory factor (SOS5)

Organism: Triticum dicoccoides
Source: MapMan bin assignment (PLAZA 5.0)

Genes assigned to this bin (4):
- TRIDC3AG051630
- TRIDC3BG058340
- TRIDC1AG042530
- TRIDC1BG048280

Identifier: 26.6.1.4
Parent bin: External stimuli response > salinity > SOS (Salt Overly Sensitive) signalling pathway
